Pathway: Folate transport and metabolism - Natronomonas pharaonis
KEGG pathway nph04981
Organism: Natronomonas pharaonis (Prokaryotes > Archaea > Methanobacteriota > Natronomonas)
Genes are placed on KEGG's reference pathway by orthology. The organism may not use every step.
Class: Organismal Systems > Digestive system

## Genes
  folA (NP_2922A): dihydrofolate reductase [K00287; EC 1.5.1.3]
  hts (NP_2924A): thymidylate synthase [K00560; EC 2.1.1.45]
  glyA (NP_2050A): serine hydroxymethyltransferase [K00600; EC 2.1.2.1]
  NP_2438A: 5-formyltetrahydrofolate cyclo-ligase [K01934; EC 6.3.3.2]
